Organism: Paracoccus alkanivorans. Proteins placed by automatic annotation (unreviewed entries).

Sub-pathway: L-seryl-tRNA(Sec) from L-serine and tRNA(Sec)
Step 1 of 1: serine--tRNA ligase (EC 6.1.1.11). Genes: serS (C9E81_21725, A0A3M0LYP7)
  tRNA(Ser) + L-serine + ATP = L-seryl-tRNA(Ser) + AMP + diphosphate + H(+) [RHEA:12292]
  tRNA(Sec) + L-serine + ATP = L-seryl-tRNA(Sec) + AMP + diphosphate + H(+) [RHEA:42580]

Pathway: selenocysteinyl-tRNA(Sec) biosynthesis (aminoacyl-trna biosynthesis) in Paracoccus alkanivorans.
